Malonyl-CoA biosynthesis in Massilia oculi

Class: Lipid metabolism. Proteins placed by automatic annotation (unreviewed entries).

Sub-pathway: malonyl-CoA from acetyl-CoA
Step 1 of 1: biotin carboxylase (EC 6.3.4.14). Genes: accC (DIR46_17135, A0A2S2DMA1)
  N(6)-biotinyl-L-lysyl-[protein] + hydrogencarbonate + ATP = N(6)-carboxybiotinyl-L-lysyl-[protein] + ADP + phosphate + H(+) [RHEA:13501]
Step 1 of 1: acetyl-CoA carboxytransferase (EC 2.1.3.15). Genes: accA (DIR46_03405, A0A2S2DE16), accD (DIR46_20440, A0A2S2DMG6)
  N(6)-carboxybiotinyl-L-lysyl-[protein] + acetyl-CoA = N(6)-biotinyl-L-lysyl-[protein] + malonyl-CoA [RHEA:54728]
